Pathway: Galactose metabolism - Acinetobacter piscicola
KEGG pathway apis00052
Organism: Acinetobacter piscicola (Prokaryotes > Bacteria > other Gammaproteobacteria > Acinetobacter)
Genes are placed on KEGG's reference pathway by orthology. The organism may not use every step.
Only part of this genome's gene assignments is listed here.
Class: Metabolism > Carbohydrate metabolism

## Reactions
  D-Glucose 1-phosphate <=> UDP-glucose. UTP + D-Glucose 1-phosphate <=> Diphosphate + UDP-glucose (R00289, EC 2.7.7.9). Catalysed by UTP--glucose-1-phosphate uridylyltransferase: galU (ACDW34_00515).
